EMBL GEMs Arenimonas metalli CF5 1: Cysteine Metabolism
Organism: Arenimonas metalli CF5 1
11 reactions and 13 genes.
The model file names no subsystems; reactions are grouped by the subsystem or pathway that their identifiers have in BiGG, VMH, KEGG or MetaCyc, so a group may be only a fragment of its pathway.

- Cys-Gly + H2O → L-Cysteine + Glycine in the cytosol. Alanyl aminopeptidase (cys-gly) (EC 3.4.13.18), encoded by WP_034210757.1 or WP_034212112.1 or WP_034212552.1 or WP_084590661.1.
- O-Acetyl-L-serine + Reduced thioredoxin + Thiosulfate ⇌ Acetate + L-Cysteine + H+ + Sulfite + Oxidized thioredoxin in the cytosol. Cysteine synthase  Thiosulfate (EC 2.5.1.47, 2.5.1.49, 4.2.99.8), encoded by WP_034214868.1.
- ATP + GTP + H2O + Sulfate → Adenosine 5'-phosphosulfate + GDP + Phosphate + Diphosphate in the cytosol. Sulfate adenyltransferase (EC 2.7.7.4), encoded by WP_034214971.1.
- Adenosine 5'-phosphosulfate + ATP → ADP + H+ + 3'-Phosphoadenylyl sulfate in the cytosol. Adenylyl-sulfate kinase (EC 2.7.1.25), no gene assigned.
- 3'-Phosphoadenylyl sulfate + Reduced thioredoxin → 2 H+ + Adenosine 3',5'-bisphosphate + Sulfite + Oxidized thioredoxin in the cytosol. Phosphoadenylyl-sulfate reductase (thioredoxin) (EC 1.8.4.8), encoded by WP_034211813.1 or WP_034212593.1 or WP_034214511.1 or (WP_034211813.1 and WP_034214511.1) or (WP_034212593.1 and WP_034214511.1).
- H2O + Adenosine 3',5'-bisphosphate → AMP + Phosphate in the cytosol. 3',5'-bisphosphate nucleotidase (EC 3.1.3.7), encoded by WP_052575394.1.
- Glutaredoxin (reduced) + 3'-Phosphoadenylyl sulfate → Glutaredoxin (oxidized) + 2 H+ + Adenosine 3',5'-bisphosphate + Sulfite in the cytosol. Phosphoadenylyl-sulfate reductase (glutaredoxin) (EC 1.8.4.8), encoded by WP_034210311.1 or WP_034214511.1 or WP_052575078.1 or (WP_034210311.1 and WP_034214511.1) or (WP_034214511.1 and WP_052575078.1).
- Acetyl-CoA + L-Serine ⇌ O-Acetyl-L-serine + CoA in the cytosol. Serine O-acetyltransferase (EC 2.3.1.30), no gene assigned.
- O-Acetyl-L-serine + Hydrogen sulfide → Acetate + L-Cysteine + H+ in the cytosol. Cysteine synthase (EC 2.5.1.65), encoded by WP_034210278.1 or WP_034214868.1.
- O-Acetyl-L-serine + Hydrogen sulfide → Acetate + L-Cysteine in the cytosol. Cysteine synthase (EC 2.5.1.47, 2.5.1.65), encoded by WP_034214868.1.
- O-Acetyl-L-serine + Thiosulfate → Acetate + S-Sulfo-L-cysteine in the cytosol. O-acetyl-L-serine sulfhydrylase (EC 2.5.1.47), encoded by WP_034214868.1.

Genes: WP_034214868.1, WP_034210757.1, WP_034212112.1, WP_034212552.1, WP_084590661.1, WP_052575394.1, WP_034210278.1, WP_034211813.1, WP_034212593.1, WP_034214511.1, WP_034210311.1, WP_052575078.1, WP_034214971.1